L-homocysteine biosynthesis in Nocardia veterana

Class: Amino-acid biosynthesis. Proteins placed by automatic annotation (unreviewed entries).

Sub-pathway: L-homocysteine from S-adenosyl-L-homocysteine
Step 1 of 1: adenosylhomocysteinase (EC 3.13.2.1). Genes: ahcY (HGA07_10375, A0A7X6RHF5)
  S-adenosyl-L-homocysteine + H2O = L-homocysteine + adenosine [RHEA:21708]
